FMN biosynthesis in Fructilactobacillus fructivorans

Class: Cofactor biosynthesis. Proteins placed by automatic annotation (unreviewed entries).

Sub-pathway: FMN from riboflavin (ATP route)
Step 1 of 1: riboflavin kinase (EC 2.7.1.26); FAD synthase (EC 2.7.7.2). Genes: LfDm3_0107 (A0A0C1M0K8)
  riboflavin + ATP = FMN + ADP + H(+) [RHEA:14357]
  FMN + ATP + H(+) = FAD + diphosphate [RHEA:17237]
